1-deoxy-D-xylulose 5-phosphate biosynthesis in Gossypium davidsonii

Class: Metabolic intermediate biosynthesis. Proteins placed by automatic annotation (unreviewed entries).

Sub-pathway: 1-deoxy-D-xylulose 5-phosphate from D-glyceraldehyde 3-phosphate and pyruvate
Step 1 of 1: 1-deoxy-D-xylulose-5-phosphate synthase (EC 2.2.1.7). Genes: Godav_010913 (A0A7J8R8B2), Godav_010914 (A0A7J8R8R0)
  D-glyceraldehyde 3-phosphate + pyruvate + H(+) = 1-deoxy-D-xylulose 5-phosphate + CO2 [RHEA:12605]

Not placed at a step:
Other members. Genes: Godav_010909 (A0A7J8R816), Godav_011503 (A0A7J8RAQ5), Godav_023691 (A0A7J8SSH6)
